Central Metabolism in Sphaerobacter thermophilus DSM 20745
Subsystem of EMBL GEMs Sphaerobacter thermophilus DSM 20745, a genome-scale metabolic model of Sphaerobacter thermophilus DSM 20745. It holds 4 reactions and 6 genes.
The model file names no subsystems; reactions are grouped by the subsystem or pathway that their identifiers have in BiGG, VMH, KEGG or MetaCyc, so a group may be only a fragment of its pathway.

- Flavin adenine dinucleotide oxidized + Glycerol 3-phosphate -> Dihydroxyacetone phosphate + Flavin adenine dinucleotide reduced in the cytosol. Glycerol-3-phosphate dehydrogenase (FAD) (EC 1.1.99.5), encoded by WP_012873544.1.
- Butanoyl-CoA <-> Isobutyryl-CoA in the cytosol. Isobutyryl-CoA mutase (EC 5.4.99.13), encoded by WP_012871688.1 and WP_012872484.1.
- Myo-Inositol + Nicotinamide adenine dinucleotide -> H+ + Nicotinamide adenine dinucleotide - reduced + 2-Inosose in the cytosol. Inositol 2-dehydrogenase (EC 1.1.1.18), encoded by WP_012871624.1 or WP_012873211.1.
- ATP + Phosphate + Pyruvate -> AMP + H+ + Phosphoenolpyruvate + Diphosphate in the cytosol. Pyruvate,phosphate dikinase. (EC 2.7.9.1), encoded by WP_012871254.1.

Genes: WP_012873544.1, WP_012871688.1, WP_012872484.1, WP_012871624.1, WP_012873211.1, WP_012871254.1